Transport, extracellular in Paenibacillus barengoltzii G22 (part 1 of 2)
Subsystem of AGORA2 Paenibacillus barengoltzii G22, a genome-scale metabolic model of Paenibacillus barengoltzii G22, version 2.01. It holds 163 reactions and 198 genes.
Reactions are grouped by the subsystem they have in other AGORA2 strains.

1. 1,2 diacylglycerol transport (extracellular to cytoplasm, n-C18:0) (12DGR180ti)
   1,2-Diacyl-sn-glycerol (dioctadecanoyl, n-C18:0) [extracellular] => 1,2-Diacyl-sn-glycerol (dioctadecanoyl, n-C18:0) [cytoplasm]

2. meso-2,6-Diaminoheptanedioate transport via proton symport, reversible (26DAPt2r)
   meso-2,6-Diaminoheptanedioate [extracellular] + H+ [extracellular] <=> meso-2,6-Diaminoheptanedioate [cytoplasm] + H+ [cytoplasm]

3. 3-Hydroxyphenylacetate transport in via proton symport reversible (33HPHACt2r)
   3-Hydroxyphenylacetate [extracellular] + H+ [extracellular] <=> 3-Hydroxyphenylacetate [cytoplasm] + H+ [cytoplasm]

4. (3,4-dihydroxyphenyl)acetate transport in via proton symport reversible (34DHPHAt2r)
   (3,4-dihydroxyphenyl)acetate [extracellular] + H+ [extracellular] <=> (3,4-dihydroxyphenyl)acetate [cytoplasm] + H+ [cytoplasm]

5. L-Dopa transport in via proton symport (34DHPHEt2)
   L-dopa [extracellular] + H+ [extracellular] => L-dopa [cytoplasm] + H+ [cytoplasm]

6. 3-Methyl-2-oxopentanoate transport via proton symport reversible (3MOPt2r)
   3-methyl-2-oxopentanoate [extracellular] + H+ [extracellular] <=> 3-methyl-2-oxopentanoate [cytoplasm] + H+ [cytoplasm]

7. L-Dopa transport in via proton symport (5HTRPt2)
   5-hydroxy-L-tryptophan [extracellular] + H+ [extracellular] => 5-hydroxy-L-tryptophan [cytoplasm] + H+ [cytoplasm]

8. Acetaldehyde Reversible Transport (ACALDt)
   Acetaldehyde [extracellular] <=> Acetaldehyde [cytoplasm]
   MetaNetX MNXR95212

9. N-Acetyl-D-glucosamine transport via PEP:Pyr PTS (ACGApts), EC 2.7.1.69
   N-acetyl-D-glucosamine [extracellular] + Phosphoenolpyruvate [cytoplasm] => N-acetyl-D-glucosamine 6-phosphate(2-) [cytoplasm] + Pyruvate [cytoplasm]
   Genes: g.31355.CDS.1707 and g.31355.CDS.1707 and g.31355.CDS.75 and (g.31355.CDS.192 or g.31355.CDS.859)
   MetaNetX MNXR81468

10. R acetoin diffusion (ACTNdiff)
   (R)-Acetoin [extracellular] <=> (R)-Acetoin [cytoplasm]

11. acetate transporter (ACtr)
   Acetate [extracellular] <=> Acetate [cytoplasm]

12. Adenosylcobalamin transport via ABC system (ADOCBLabc)
   Adenosylcobalamin [extracellular] + ATP [cytoplasm] + H2O [cytoplasm] => Adenosylcobalamin [cytoplasm] + ADP [cytoplasm] + H+ [cytoplasm] + phosphate [cytoplasm]
   Genes: 1235795.3.1595_55.peg or 1235795.3.1596_54.peg or 1235795.3.1597_56.peg or 1235795.3.2079_55.peg or 1235795.3.2569_56.peg or 1235795.3.2570_55.peg
   MetaNetX MNXR79875

13. L-alanyl-L-aspartate transport via ABC system (ALAASPabc)
   L-alanyl-L-aspartate [extracellular] + ATP [cytoplasm] + H2O [cytoplasm] => ADP [cytoplasm] + L-alanyl-L-aspartate [cytoplasm] + H+ [cytoplasm] + phosphate [cytoplasm]
   Genes: g.31355.CDS.2616 or g.31355.CDS.516 or g.31355.CDS.4043 or g.31355.CDS.3140 or g.31355.CDS.650 or g.31355.CDS.4039 or g.31355.CDS.752 or g.31355.CDS.88 or g.31355.CDS.3529 or g.31355.CDS.4335 or g.31355.CDS.3499 or g.31355.CDS.524 or g.31355.CDS.4180 or g.31355.CDS.4216 or g.31355.CDS.443 or g.31355.CDS.3971 or g.31355.CDS.2195 or g.31355.CDS.221 or g.31355.CDS.716 or g.31355.CDS.1246 or g.31355.CDS.4341 or g.31355.CDS.4242
   MetaNetX MNXR66728

14. L-alanyl-L-glutamine transport via ABC system (ALAGLNabc)
   L-alanyl-L-glutamine [extracellular] + ATP [cytoplasm] + H2O [cytoplasm] => ADP [cytoplasm] + L-alanyl-L-glutamine [cytoplasm] + H+ [cytoplasm] + phosphate [cytoplasm]
   Genes: g.31355.CDS.4043 or g.31355.CDS.2616 or g.31355.CDS.516 or g.31355.CDS.650 or g.31355.CDS.3140 or g.31355.CDS.752 or g.31355.CDS.4039 or g.31355.CDS.4335 or g.31355.CDS.3529 or g.31355.CDS.88 or g.31355.CDS.443 or g.31355.CDS.4216 or g.31355.CDS.3971 or g.31355.CDS.524 or g.31355.CDS.3499 or g.31355.CDS.4180 or g.31355.CDS.2195 or g.31355.CDS.221 or g.31355.CDS.4341 or g.31355.CDS.4242 or g.31355.CDS.716 or g.31355.CDS.1246
   MetaNetX MNXR66733

15. L-alanyl-L-glutamate transport via ABC system (ALAGLUabc)
   L-alanyl-L-glutamate [extracellular] + ATP [cytoplasm] + H2O [cytoplasm] => ADP [cytoplasm] + L-alanyl-L-glutamate [cytoplasm] + H+ [cytoplasm] + phosphate [cytoplasm]
   Genes: g.31355.CDS.516 or g.31355.CDS.2616 or g.31355.CDS.4043 or g.31355.CDS.752 or g.31355.CDS.4039 or g.31355.CDS.3140 or g.31355.CDS.650 or g.31355.CDS.4335 or g.31355.CDS.3529 or g.31355.CDS.88 or g.31355.CDS.3971 or g.31355.CDS.443 or g.31355.CDS.4216 or g.31355.CDS.4180 or g.31355.CDS.524 or g.31355.CDS.3499 or g.31355.CDS.221 or g.31355.CDS.2195 or g.31355.CDS.4341 or g.31355.CDS.4242 or g.31355.CDS.1246 or g.31355.CDS.716
   MetaNetX MNXR27782

16. L-alanylglycine transport via ABC system (ALAGLYabc)
   L-alanylglycine [extracellular] + ATP [cytoplasm] + H2O [cytoplasm] => ADP [cytoplasm] + L-alanylglycine [cytoplasm] + H+ [cytoplasm] + phosphate [cytoplasm]
   Genes: g.31355.CDS.4043 or g.31355.CDS.2616 or g.31355.CDS.516 or g.31355.CDS.752 or g.31355.CDS.4039 or g.31355.CDS.650 or g.31355.CDS.3140 or g.31355.CDS.4335 or g.31355.CDS.3529 or g.31355.CDS.88 or g.31355.CDS.524 or g.31355.CDS.3499 or g.31355.CDS.4180 or g.31355.CDS.3971 or g.31355.CDS.443 or g.31355.CDS.4216 or g.31355.CDS.221 or g.31355.CDS.2195 or g.31355.CDS.1246 or g.31355.CDS.716 or g.31355.CDS.4341 or g.31355.CDS.4242
   MetaNetX MNXR66734

17. L-alanyl-L-histidine transport via ABC system (ALAHISabc)
   L-alanyl-L-histidine [extracellular] + ATP [cytoplasm] + H2O [cytoplasm] => ADP [cytoplasm] + L-alanyl-L-histidine [cytoplasm] + H+ [cytoplasm] + phosphate [cytoplasm]
   Genes: g.31355.CDS.4043 or g.31355.CDS.516 or g.31355.CDS.2616 or g.31355.CDS.650 or g.31355.CDS.3140 or g.31355.CDS.4039 or g.31355.CDS.752 or g.31355.CDS.3529 or g.31355.CDS.88 or g.31355.CDS.4335 or g.31355.CDS.4216 or g.31355.CDS.443 or g.31355.CDS.3971 or g.31355.CDS.524 or g.31355.CDS.3499 or g.31355.CDS.4180 or g.31355.CDS.2195 or g.31355.CDS.221 or g.31355.CDS.4341 or g.31355.CDS.4242 or g.31355.CDS.716 or g.31355.CDS.1246
   MetaNetX MNXR66735

18. L-alanyl-L-leucine transport via ABC system (ALALEUabc)
   L-alanyl-L-leucine [extracellular] + ATP [cytoplasm] + H2O [cytoplasm] => ADP [cytoplasm] + L-alanyl-L-leucine [cytoplasm] + H+ [cytoplasm] + phosphate [cytoplasm]
   Genes: g.31355.CDS.2616 or g.31355.CDS.516 or g.31355.CDS.4043 or g.31355.CDS.650 or g.31355.CDS.3140 or g.31355.CDS.4039 or g.31355.CDS.752 or g.31355.CDS.4335 or g.31355.CDS.3529 or g.31355.CDS.88 or g.31355.CDS.3971 or g.31355.CDS.443 or g.31355.CDS.4216 or g.31355.CDS.4180 or g.31355.CDS.3499 or g.31355.CDS.524 or g.31355.CDS.2195 or g.31355.CDS.221 or g.31355.CDS.4341 or g.31355.CDS.4242 or g.31355.CDS.716 or g.31355.CDS.1246
   MetaNetX MNXR66736

19. Transport of Alanine via Pat4 (ALAPAT4te)
   L-alanine [extracellular] <=> L-alanine [cytoplasm]
   Genes: 1235795.3.2003.peg or 1235795.3.2653.peg

20. L-alanyl-L-threonine transport via ABC system (ALATHRabc)
   L-alanyl-L-threonine [extracellular] + ATP [cytoplasm] + H2O [cytoplasm] => ADP [cytoplasm] + L-alanyl-L-threonine [cytoplasm] + H+ [cytoplasm] + phosphate [cytoplasm]
   Genes: g.31355.CDS.516 or g.31355.CDS.2616 or g.31355.CDS.4043 or g.31355.CDS.650 or g.31355.CDS.3140 or g.31355.CDS.752 or g.31355.CDS.4039 or g.31355.CDS.88 or g.31355.CDS.3529 or g.31355.CDS.4335 or g.31355.CDS.3499 or g.31355.CDS.524 or g.31355.CDS.4180 or g.31355.CDS.4216 or g.31355.CDS.443 or g.31355.CDS.3971 or g.31355.CDS.221 or g.31355.CDS.2195 or g.31355.CDS.1246 or g.31355.CDS.716 or g.31355.CDS.4242 or g.31355.CDS.4341
   MetaNetX MNXR79909

21. arbutin transport via PEP:Pyr PTS (ARBTpts)
   Arbutin [extracellular] + Phosphoenolpyruvate [cytoplasm] => Arbutin 6-phosphate [cytoplasm] + Pyruvate [cytoplasm]
   Genes: (g.31355.CDS.3449 or g.31355.CDS.1411) and (g.31355.CDS.3449 or g.31355.CDS.1411) and (g.31355.CDS.3449 or g.31355.CDS.1411) and g.31355.CDS.75 and (g.31355.CDS.192 or g.31355.CDS.859)
   MetaNetX MNXR27756

22. L-arabinose transport via ABC system (ARBabc), EC 3.6.3.17
   L-arabinose [extracellular] + ATP [cytoplasm] + H2O [cytoplasm] => ADP [cytoplasm] + L-arabinose [cytoplasm] + H+ [cytoplasm] + phosphate [cytoplasm]
   Genes: ((g.31355.CDS.1377 or g.31355.CDS.3476 or g.31355.CDS.2100 or g.31355.CDS.3206) and (g.31355.CDS.1020 or g.31355.CDS.3946 or g.31355.CDS.3425 or g.31355.CDS.3413 or g.31355.CDS.2584) and (g.31355.CDS.340 or g.31355.CDS.570 or g.31355.CDS.3365 or g.31355.CDS.2265 or g.31355.CDS.3738)) or g.31355.CDS.3916 or g.31355.CDS.3127 or g.31355.CDS.3176 or (unknown gene and g.31355.CDS.807 and unknown gene) or g.31355.CDS.3902
   MetaNetX MNXR774

23. arsenobetaine transport in via ABC system (ARSENBabc)
   Arsenobetaine [extracellular] + ATP [cytoplasm] + H2O [cytoplasm] => ADP [cytoplasm] + Arsenobetaine [cytoplasm] + H+ [cytoplasm] + phosphate [cytoplasm]
   Genes: g.31355.CDS.2062 and g.31355.CDS.2190 and g.31355.CDS.2148
   MetaNetX MNXR79898

24. arsenobetaine transport in via proton symport (ARSENBt2)
   Arsenobetaine [extracellular] + H+ [extracellular] <=> Arsenobetaine [cytoplasm] + H+ [cytoplasm]
   Genes: g.31355.CDS.1841
   MetaNetX MNXR79899

25. arsenite transport via diffusion (ASO3t)
   arsenite [extracellular] <=> arsenite [cytoplasm]
   Genes: g.31355.CDS.3729 or g.31355.CDS.3505
   MetaNetX MNXR854

26. Arsenate transport via permease (ASO4t)
   arsenate [extracellular] <=> arsenate [cytoplasm]
   Genes: g.31355.CDS.3505 or g.31355.CDS.3729
   MetaNetX MNXR66725

27. butanesulfonate transport via ABC system (BUTSO3abc)
   ATP [cytoplasm] + butanesulfonate [extracellular] + H2O [cytoplasm] => ADP [cytoplasm] + butanesulfonate [cytoplasm] + H+ [cytoplasm] + phosphate [cytoplasm]
   Genes: g.31355.CDS.2323 and unknown genes
   MetaNetX MNXR55116

28. Benzamide transport via proton symport (BZAMt2r)
   Benzamide [extracellular] + H+ [extracellular] <=> Benzamide [cytoplasm] + H+ [cytoplasm]

29. beta-glucuronidase reaction product export Benzoate (BZte)
   benzoate [cytoplasm] => benzoate [extracellular]

30. Calcium transport via proton antiport, irreversible (CAt4i)
   calcium(2+) [extracellular] + H+ [cytoplasm] => calcium(2+) [cytoplasm] + H+ [extracellular]
   Genes: g.31355.CDS.887
   MetaNetX MNXR1036

31. Cob(1)alamin transport via ABC system (CBL1abc), EC 3.6.3.33
   ATP [cytoplasm] + Cob(I)alamin [extracellular] + H2O [cytoplasm] => ADP [cytoplasm] + Cob(I)alamin [cytoplasm] + H+ [cytoplasm] + phosphate [cytoplasm]
   Genes: (g.31355.CDS.2715 or g.31355.CDS.1124) and (g.31355.CDS.2484 or g.31355.CDS.2171 or g.31355.CDS.1014) and g.31355.CDS.1887 and unknown gene
   MetaNetX MNXR81871

32. Cob(II)alamin transport via ABC system (CBL2abc)
   ATP [cytoplasm] + Cob(II)alamin [extracellular] + H2O [cytoplasm] => ADP [cytoplasm] + Cob(II)alamin [cytoplasm] + H+ [cytoplasm] + phosphate [cytoplasm]
   Genes: (g.31355.CDS.2715 or g.31355.CDS.1124) and (g.31355.CDS.2484 or g.31355.CDS.1014 or g.31355.CDS.2171) and g.31355.CDS.1887
   MetaNetX MNXR79901

33. cadmium transport out via ABC system (CD2abc1), EC 3.6.3.3, 3.6.3.46
   ATP [cytoplasm] + Cadmium [cytoplasm] + H2O [cytoplasm] => ADP [cytoplasm] + Cadmium [extracellular] + H+ [cytoplasm] + phosphate [cytoplasm]
   Genes: g.31355.CDS.3974 or g.31355.CDS.4116 or g.31355.CDS.976 or g.31355.CDS.4163
   MetaNetX MNXR19981

34. cadmium transport out via antiport, reversible (CD2t6r)
   Cadmium [cytoplasm] + H+ [extracellular] + potassium [extracellular] <=> Cadmium [extracellular] + H+ [cytoplasm] + potassium [cytoplasm]
   Genes: g.31355.CDS.1295
   MetaNetX MNXR79902

35. potassium transport via uniport reversible (facilitated diffusion) (Kt1r)
   potassium [extracellular] <=> potassium [cytoplasm]
   MetaNetX MNXR3189

36. potassium proton antiporter irreversible (Kt3)
   H+ [extracellular] + potassium [cytoplasm] => H+ [cytoplasm] + potassium [extracellular]
   Genes: g.31355.CDS.759 or g.31355.CDS.652 or g.31355.CDS.958

37. Zinc transport out via antiport (ZN2t4)
   H+ [extracellular] + potassium [extracellular] + Zinc [cytoplasm] <=> H+ [cytoplasm] + potassium [cytoplasm] + Zinc [extracellular]
   Genes: g.31355.CDS.1295
   MetaNetX MNXR27629

38. zinc transport via ABC system (ZNabc), EC 3.6.3.5
   ATP [cytoplasm] + H2O [cytoplasm] + Zinc [extracellular] => ADP [cytoplasm] + H+ [cytoplasm] + phosphate [cytoplasm] + Zinc [cytoplasm]
   Genes: (g.31355.CDS.2693 or g.31355.CDS.1938) and (g.31355.CDS.1910 or g.31355.CDS.2381) and (g.31355.CDS.1790 or g.31355.CDS.2588)
   MetaNetX MNXR5385

39. L-cysteinylglycine transport via ABC system (CGLYabc)
   ATP [cytoplasm] + L-cysteinylglycine [extracellular] + H2O [cytoplasm] => ADP [cytoplasm] + L-cysteinylglycine [cytoplasm] + H+ [cytoplasm] + phosphate [cytoplasm]
   Genes: g.31355.CDS.2616 or g.31355.CDS.516 or g.31355.CDS.4043 or g.31355.CDS.4039 or g.31355.CDS.752 or g.31355.CDS.650 or g.31355.CDS.3140 or g.31355.CDS.88 or g.31355.CDS.3529 or g.31355.CDS.4335 or g.31355.CDS.524 or g.31355.CDS.3499 or g.31355.CDS.4180 or g.31355.CDS.4216 or g.31355.CDS.443 or g.31355.CDS.3971 or g.31355.CDS.2195 or g.31355.CDS.221 or g.31355.CDS.1246 or g.31355.CDS.716 or g.31355.CDS.4341 or g.31355.CDS.4242
   MetaNetX MNXR1130

40. CO2 Transporter via Diffusion (CO2t)
   CO2 [extracellular] <=> CO2 [cytoplasm]
   MetaNetX MNXR96810

41. cobalt transport in/out via permease (no H+) (COBALTt5)
   Co2+ [cytoplasm] <=> Co2+ [extracellular]
   Genes: g.31355.CDS.2835
   MetaNetX MNXR82021

42. chromate transport out via proton antiport (CRO4t3)
   chromate [cytoplasm] + H+ [extracellular] <=> chromate [extracellular] + H+ [cytoplasm]
   Genes: g.31355.CDS.1132 or g.31355.CDS.1763
   MetaNetX MNXR79905

43. Crotono-betaine ABC transport (CTBTabc)
   ATP [cytoplasm] + crotonobetaine [extracellular] + H2O [cytoplasm] => ADP [cytoplasm] + crotonobetaine [cytoplasm] + H+ [cytoplasm] + phosphate [cytoplasm]
   Genes: g.31355.CDS.2062 and g.31355.CDS.2148 and g.31355.CDS.2190
   MetaNetX MNXR1315

44. D-Alanine Transport via Proton Symport (DALAt2r)
   D-alanine [extracellular] + H+ [extracellular] <=> D-alanine [cytoplasm] + H+ [cytoplasm]
   Genes: g.31355.CDS.2529 or g.31355.CDS.2643 or (unknown gene and (g.31355.CDS.2529 or g.31355.CDS.2643))
   MetaNetX MNXR97135

45. Dextrin uptake via ABC transporter (DEXTRINabc)
   ATP [cytoplasm] + Dextrin [extracellular] + H2O [cytoplasm] => ADP [cytoplasm] + Dextrin [cytoplasm] + H+ [cytoplasm] + phosphate [cytoplasm]

46. Gemcitabine (2,2-difluorodeoxycytidine) Purine nucleoside ABC transporter (DFDCYTDabc)
   ATP [cytoplasm] + Gemcitabine [extracellular] + H2O [cytoplasm] => ADP [cytoplasm] + Gemcitabine [cytoplasm] + H+ [cytoplasm] + phosphate [cytoplasm]

47. 2,2-Difluorodeoxyuridine export (DFDURIte)
   2,2-Difluorodeoxyuridine [cytoplasm] => 2,2-Difluorodeoxyuridine [extracellular]

48. Dopamine transport out via proton symport (DOPAt2)
   Dopamine [cytoplasm] + H+ [cytoplasm] => Dopamine [extracellular] + H+ [extracellular]

49. Deoxyribose transport via ABC system (DRIBabc)
   ATP [cytoplasm] + 2-deoxy-D-ribose [extracellular] + H2O [cytoplasm] => ADP [cytoplasm] + 2-deoxy-D-ribose [cytoplasm] + H+ [cytoplasm] + phosphate [cytoplasm]
   Genes: g.31355.CDS.4292 and g.31355.CDS.4047 and (g.31355.CDS.2855 or g.31355.CDS.4290 or g.31355.CDS.3213) and g.31355.CDS.4046
   MetaNetX MNXR53371

50. d_Serine transport via proton symport (DSERt2r)
   H+ [extracellular] + D-serine [extracellular] <=> H+ [cytoplasm] + D-serine [cytoplasm]
   Genes: g.31355.CDS.2529 or g.31355.CDS.2643
   MetaNetX MNXR1803

51. ethanesulfonate transport via ABC system (ETHSO3abc)
   ATP [cytoplasm] + ethanesulfonate [extracellular] + H2O [cytoplasm] => ADP [cytoplasm] + ethanesulfonate [cytoplasm] + H+ [cytoplasm] + phosphate [cytoplasm]
   Genes: unknown genes and g.31355.CDS.2323
   MetaNetX MNXR68817

52. ethanol reversible transport via proton symport (ETOHt2r)
   Ethanol [extracellular] + H+ [extracellular] <=> Ethanol [cytoplasm] + H+ [cytoplasm]

53. iron (II) transport via ABC system (FE2abc)
   ATP [cytoplasm] + Fe2+ [extracellular] + H2O [cytoplasm] => ADP [cytoplasm] + Fe2+ [cytoplasm] + H+ [cytoplasm] + phosphate [cytoplasm]
   Genes: g.31355.CDS.2902
   MetaNetX MNXR2211

54. iron (III) transport via ABC system (FE3abc), EC 3.6.3.30
   ATP [cytoplasm] + Fe3+ [extracellular] + H2O [cytoplasm] => ADP [cytoplasm] + Fe3+ [cytoplasm] + H+ [cytoplasm] + phosphate [cytoplasm]
   MetaNetX MNXR2227

55. Folate Transport by ABCa11 (FOLABCCte)
   ATP [cytoplasm] + Folate [cytoplasm] + H2O [cytoplasm] => ADP [cytoplasm] + Folate [extracellular] + H+ [cytoplasm] + phosphate [cytoplasm]
   Genes: 1235795.3.3187_26.peg or 1235795.3.3188_27.peg or 1235795.3.3189_27.peg

56. formate transport via diffusion (FORt)
   Formate [extracellular] <=> Formate [cytoplasm]

57. D-fructose transport via PEP:Pyr PTS (FRUpts)
   D-Fructose [extracellular] + Phosphoenolpyruvate [cytoplasm] => D-Fructose 1-phosphate [cytoplasm] + Pyruvate [cytoplasm]
   Genes: unknown gene and g.31355.CDS.75 and unknown gene and (g.31355.CDS.192 or g.31355.CDS.859) and unknown gene
   MetaNetX MNXR82881

58. Galactitol transport via PEP:Pyr PTS (GALTpts)
   galactitol [extracellular] + Phosphoenolpyruvate [cytoplasm] => Galactitol 1-phosphate [cytoplasm] + Pyruvate [cytoplasm]
   Genes: unknown genes and (g.31355.CDS.859 or g.31355.CDS.192) and unknown gene and g.31355.CDS.75
   MetaNetX MNXR2532

59. D-galactose transport via ABC system (GALabc), EC 3.6.3.17
   ATP [cytoplasm] + D-Galactose [extracellular] + H2O [cytoplasm] => ADP [cytoplasm] + D-Galactose [cytoplasm] + H+ [cytoplasm] + phosphate [cytoplasm]
   Genes: g.31355.CDS.1141 and g.31355.CDS.1037 and g.31355.CDS.1908
   MetaNetX MNXR50923

60. Galactose Transport (Uniport) (GALt1r)
   D-Galactose [extracellular] <=> D-Galactose [cytoplasm]
   MetaNetX MNXR100025

61. D-glucosamine transport via PEP:Pyr PTS (GAMpts)
   D-Glucosamine [extracellular] + Phosphoenolpyruvate [cytoplasm] => D-Glucosamine 6-phosphate [cytoplasm] + Pyruvate [cytoplasm]
   Genes: g.31355.CDS.75 and (g.31355.CDS.859 or g.31355.CDS.192)
   MetaNetX MNXR2545

62. gbbtn[c] ABC transport (GBBTNabc)
   ATP [cytoplasm] + gamma-butyrobetaine [extracellular] + H2O [cytoplasm] => ADP [cytoplasm] + gamma-butyrobetaine [cytoplasm] + H+ [cytoplasm] + phosphate [cytoplasm]
   Genes: g.31355.CDS.2148 and g.31355.CDS.2190 and g.31355.CDS.2062
   MetaNetX MNXR93926

63. Glycoaldehydye reversible transport (GCALDt)
   glycolaldehyde [extracellular] <=> glycolaldehyde [cytoplasm]
   MetaNetX MNXR2566

64. D-gluconate transport via proton symport, reversible (GLCNt2r)
   D-gluconate [extracellular] + H+ [extracellular] <=> D-gluconate [cytoplasm] + H+ [cytoplasm]
   MetaNetX MNXR2667

65. D-glucose transport via ABC system (GLCabc), EC 3.6.3.17
   ATP [cytoplasm] + D-glucose [extracellular] + H2O [cytoplasm] => ADP [cytoplasm] + D-glucose [cytoplasm] + H+ [cytoplasm] + phosphate [cytoplasm]
   Genes: ((g.31355.CDS.3206 or g.31355.CDS.2100 or g.31355.CDS.3476 or g.31355.CDS.1377) and (g.31355.CDS.3425 or g.31355.CDS.2584 or g.31355.CDS.3413 or g.31355.CDS.3946 or g.31355.CDS.1020) and (g.31355.CDS.570 or g.31355.CDS.3365 or g.31355.CDS.340 or g.31355.CDS.3738 or g.31355.CDS.2265)) or g.31355.CDS.3916
   MetaNetX MNXR93922

66. D-glucose transport via PEP:Pyr PTS (GLCpts)
   D-glucose [extracellular] + Phosphoenolpyruvate [cytoplasm] => D-Glucose 6-phosphate [cytoplasm] + Pyruvate [cytoplasm]
   Genes: (g.31355.CDS.896 and g.31355.CDS.896 and g.31355.CDS.896) or ((g.31355.CDS.859 or g.31355.CDS.192) and g.31355.CDS.896 and g.31355.CDS.75 and g.31355.CDS.896 and g.31355.CDS.896)
   MetaNetX MNXR93928

67. Glycyl-L-asparagine transport via ABC system (GLYASNabc)
   ATP [cytoplasm] + Glycyl-L-asparagine [extracellular] + H2O [cytoplasm] => ADP [cytoplasm] + Glycyl-L-asparagine [cytoplasm] + H+ [cytoplasm] + phosphate [cytoplasm]
   Genes: g.31355.CDS.3140 or g.31355.CDS.650 or g.31355.CDS.752 or g.31355.CDS.4039 or g.31355.CDS.2616 or g.31355.CDS.516 or g.31355.CDS.4043 or g.31355.CDS.88 or g.31355.CDS.3529 or g.31355.CDS.4335 or g.31355.CDS.4180 or g.31355.CDS.3499 or g.31355.CDS.524 or g.31355.CDS.4216 or g.31355.CDS.443 or g.31355.CDS.3971 or g.31355.CDS.2195 or g.31355.CDS.221 or g.31355.CDS.1246 or g.31355.CDS.716 or g.31355.CDS.4242 or g.31355.CDS.4341
   MetaNetX MNXR66738

68. Glycyl-L-aspartate transport via ABC system (GLYASPabc)
   ATP [cytoplasm] + Glycyl-L-aspartate [extracellular] + H2O [cytoplasm] => ADP [cytoplasm] + Glycyl-L-aspartate [cytoplasm] + H+ [cytoplasm] + phosphate [cytoplasm]
   Genes: g.31355.CDS.4043 or g.31355.CDS.2616 or g.31355.CDS.516 or g.31355.CDS.3140 or g.31355.CDS.650 or g.31355.CDS.752 or g.31355.CDS.4039 or g.31355.CDS.4335 or g.31355.CDS.88 or g.31355.CDS.3529 or g.31355.CDS.443 or g.31355.CDS.4216 or g.31355.CDS.3971 or g.31355.CDS.524 or g.31355.CDS.3499 or g.31355.CDS.4180 or g.31355.CDS.2195 or g.31355.CDS.221 or g.31355.CDS.716 or g.31355.CDS.1246 or g.31355.CDS.4341 or g.31355.CDS.4242
   MetaNetX MNXR66732

69. Glycine betaine transport via ABC system (GLYBabc)
   ATP [cytoplasm] + glycine betaine [extracellular] + H2O [cytoplasm] => ADP [cytoplasm] + glycine betaine [cytoplasm] + H+ [cytoplasm] + phosphate [cytoplasm]
   Genes: (g.31355.CDS.2190 and g.31355.CDS.2148 and g.31355.CDS.2062) or g.31355.CDS.2148
   MetaNetX MNXR2744

70. Glycine betaine transport via proton symport, reversible (GLYBt2r)
   glycine betaine [extracellular] + H+ [extracellular] <=> glycine betaine [cytoplasm] + H+ [cytoplasm]
   Genes: g.31355.CDS.1841
   MetaNetX MNXR2745

71. sn-Glycerol 3-phosphate transport via ABC system (GLYC3Pabc), EC 3.6.3.20
   ATP [cytoplasm] + Glycerol 3-phosphate [extracellular] + H2O [cytoplasm] => ADP [cytoplasm] + Glycerol 3-phosphate [cytoplasm] + H+ [cytoplasm] + phosphate [cytoplasm]
   Genes: g.31355.CDS.2415 or g.31355.CDS.2045
   MetaNetX MNXR2750

72. Gly-Cys ABC transporter (GLYCYSabc)
   ATP [cytoplasm] + Gly-Cys [extracellular] + H2O [cytoplasm] => ADP [cytoplasm] + Gly-Cys [cytoplasm] + H+ [cytoplasm] + phosphate [cytoplasm]
   Genes: g.31355.CDS.752 or g.31355.CDS.4039 or g.31355.CDS.3140 or g.31355.CDS.650 or g.31355.CDS.4043 or g.31355.CDS.516 or g.31355.CDS.2616 or g.31355.CDS.3529 or g.31355.CDS.88 or g.31355.CDS.4335 or g.31355.CDS.4180 or g.31355.CDS.3499 or g.31355.CDS.524 or g.31355.CDS.4216 or g.31355.CDS.443 or g.31355.CDS.3971 or g.31355.CDS.221 or g.31355.CDS.2195 or g.31355.CDS.4242 or g.31355.CDS.4341 or g.31355.CDS.1246 or g.31355.CDS.716
   MetaNetX MNXR29608

73. Glycyl-L-glutamine transport via ABC system (GLYGLNabc)
   ATP [cytoplasm] + Glycyl-L-glutamine [extracellular] + H2O [cytoplasm] => ADP [cytoplasm] + Glycyl-L-glutamine [cytoplasm] + H+ [cytoplasm] + phosphate [cytoplasm]
   Genes: g.31355.CDS.516 or g.31355.CDS.2616 or g.31355.CDS.4043 or g.31355.CDS.4039 or g.31355.CDS.752 or g.31355.CDS.3140 or g.31355.CDS.650 or g.31355.CDS.4335 or g.31355.CDS.3529 or g.31355.CDS.88 or g.31355.CDS.443 or g.31355.CDS.4216 or g.31355.CDS.3971 or g.31355.CDS.3499 or g.31355.CDS.524 or g.31355.CDS.4180 or g.31355.CDS.2195 or g.31355.CDS.221 or g.31355.CDS.1246 or g.31355.CDS.716 or g.31355.CDS.4242 or g.31355.CDS.4341
   MetaNetX MNXR66739

74. Glycyl-L-glutamate transport via ABC system (GLYGLUabc)
   ATP [cytoplasm] + Glycyl-L-glutamate [extracellular] + H2O [cytoplasm] => ADP [cytoplasm] + Glycyl-L-glutamate [cytoplasm] + H+ [cytoplasm] + phosphate [cytoplasm]
   Genes: g.31355.CDS.752 or g.31355.CDS.4039 or g.31355.CDS.650 or g.31355.CDS.3140 or g.31355.CDS.4043 or g.31355.CDS.516 or g.31355.CDS.2616 or g.31355.CDS.4335 or g.31355.CDS.3529 or g.31355.CDS.88 or g.31355.CDS.3971 or g.31355.CDS.443 or g.31355.CDS.4216 or g.31355.CDS.3499 or g.31355.CDS.524 or g.31355.CDS.4180 or g.31355.CDS.221 or g.31355.CDS.2195 or g.31355.CDS.716 or g.31355.CDS.1246 or g.31355.CDS.4341 or g.31355.CDS.4242
   MetaNetX MNXR66729

75. Transport of Glycylleucine by the Apical Pept1 Amino Acid Transporters (GLYLEUPEPT1tc)
   Glycylleucine [extracellular] + H+ [extracellular] => Glycylleucine [cytoplasm] + H+ [cytoplasm]
   Genes: g.31355.CDS.752 or g.31355.CDS.4039 or g.31355.CDS.3140 or g.31355.CDS.650 or g.31355.CDS.4043 or g.31355.CDS.516 or g.31355.CDS.2616 or g.31355.CDS.4335 or g.31355.CDS.3529 or g.31355.CDS.88 or g.31355.CDS.4180 or g.31355.CDS.3499 or g.31355.CDS.524 or g.31355.CDS.3971 or g.31355.CDS.443 or g.31355.CDS.4216 or g.31355.CDS.2195 or g.31355.CDS.221 or g.31355.CDS.716 or g.31355.CDS.1246 or g.31355.CDS.4341 or g.31355.CDS.4242
   MetaNetX MNXR100350

76. Glycyl-L-methionine transport via ABC system (GLYMETabc)
   ATP [cytoplasm] + Glycyl-L-methionine [extracellular] + H2O [cytoplasm] => ADP [cytoplasm] + Glycyl-L-methionine [cytoplasm] + H+ [cytoplasm] + phosphate [cytoplasm]
   Genes: g.31355.CDS.4043 or g.31355.CDS.516 or g.31355.CDS.2616 or g.31355.CDS.752 or g.31355.CDS.4039 or g.31355.CDS.650 or g.31355.CDS.3140 or g.31355.CDS.3529 or g.31355.CDS.88 or g.31355.CDS.4335 or g.31355.CDS.3971 or g.31355.CDS.443 or g.31355.CDS.4216 or g.31355.CDS.524 or g.31355.CDS.3499 or g.31355.CDS.4180 or g.31355.CDS.2195 or g.31355.CDS.221 or g.31355.CDS.1246 or g.31355.CDS.716 or g.31355.CDS.4341 or g.31355.CDS.4242
   MetaNetX MNXR66730